# Cell cycle organisation > cytokinesis > cell-plate formation > SNARE cell-plate vesicle fusion complex

Organism: Trifolium pratense
Source: MapMan bin assignment (PLAZA 5.0)

Cell cycle organisation > cytokinesis > cell-plate formation > SNARE cell-plate vesicle fusion complex > Qa-SNARE component KNOLLE (1):
- TPR.G25910

Cell cycle organisation > cytokinesis > cell-plate formation > SNARE cell-plate vesicle fusion complex > Qb-SNARE component NPSN11 (1):
TPR.G17140

Cell cycle organisation > cytokinesis > cell-plate formation > SNARE cell-plate vesicle fusion complex > Qc-SNARE component SYP71 (4):
TPR.G28043 TPR.G27565 TPR.G18275 TPR.G11592

Cell cycle organisation > cytokinesis > cell-plate formation > SNARE cell-plate vesicle fusion complex > R-SNARE component VAMP721/VAMP722 (5):
TPR.G15280, TPR.G15283, TPR.G20980, TPR.G17490, TPR.G29444

Identifier: 13.4.2.3
Parent bin: Cell cycle organisation > cytokinesis > cell-plate formation
Child terms with annotated genes: Cell cycle organisation > cytokinesis > cell-plate formation > SNARE cell-plate vesicle fusion complex > Qa-SNARE component KNOLLE (1); Cell cycle organisation > cytokinesis > cell-plate formation > SNARE cell-plate vesicle fusion complex > Qb-SNARE component NPSN11 (1); Cell cycle organisation > cytokinesis > cell-plate formation > SNARE cell-plate vesicle fusion complex > Qc-SNARE component SYP71 (4); Cell cycle organisation > cytokinesis > cell-plate formation > SNARE cell-plate vesicle fusion complex > R-SNARE component VAMP721/VAMP722 (5)
